# Folate biosynthesis - Acholeplasma hippikon
KEGG pathway ahk00790
Organism: Acholeplasma hippikon (Prokaryotes > Bacteria > Mycoplasmatota > Acholeplasma)
Projected from a reference pathway through KEGG orthologs, so not all of it need apply to this organism.
Only part of this genome's gene assignments is listed here.
Class: Metabolism > Metabolism of cofactors and vitamins

## Reactions
  Dihydropteroate => Dihydrofolate. ATP + Dihydropteroate + L-Glutamate <=> ADP + Orthophosphate + Dihydrofolate (R02237, EC 6.3.2.12, 6.3.2.17). Catalysed by dihydrofolate synthase / folylpolyglutamate synthase: fgs (NCTC10172_00295).
  Dihydrofolate <=> Tetrahydrofolate. Tetrahydrofolate + NAD+ <=> Dihydrofolate + NADH + H+ (R00936, EC 1.5.1.3). Catalysed by dihydrofolate reductase: dfrA (NCTC10172_00383).
  Dihydrofolate <=> Tetrahydrofolate. Tetrahydrofolate + NADP+ <=> Dihydrofolate + NADPH + H+ (R00939, EC 1.5.1.3). Catalysed by dihydrofolate reductase: dfrA.
  GTP => 2,5-Diamino-6-(5-phospho-D-ribosylamino)pyrimidin-4(3H)-one. GTP + 4 H2O <=> Formate + 2,5-Diamino-6-(5-phospho-D-ribosylamino)pyrimidin-4(3H)-one + 2 Orthophosphate (R00425, EC 3.5.4.25). Catalysed by 3,4-dihydroxy 2-butanone 4-phosphate synthase / GTP cyclohydrolase II: ribBA (NCTC10172_00704).
  Dihydrofolate <=> Folate. Dihydrofolate + NAD+ <=> Folate + NADH + H+ (R02235, EC 1.5.1.3). Catalysed by dihydrofolate reductase: dfrA.
  Folate => Tetrahydrofolate. Tetrahydrofolate + 2 NAD+ <=> Folate + 2 NADH + 2 H+ (R00937, EC 1.5.1.3). Catalysed by dihydrofolate reductase: dfrA.
  Tetrahydrofolate <=> THF-L-glutamate. ATP + Tetrahydrofolate + L-Glutamate <=> ADP + Orthophosphate + THF-L-glutamate (R00942, EC 6.3.2.17). Catalysed by dihydrofolate synthase / folylpolyglutamate synthase: fgs.
  Folate => Tetrahydrofolate. Tetrahydrofolate + 2 NADP+ <=> Folate + 2 NADPH + 2 H+ (R00940, EC 1.5.1.3). Catalysed by dihydrofolate reductase: dfrA.
  Dihydrofolate <=> Folate. Dihydrofolate + NADP+ <=> Folate + NADPH + H+ (R02236, EC 1.5.1.3). Catalysed by dihydrofolate reductase: dfrA.
  7,8-Dihydrobiopterin => Tetrahydrobiopterin. Tetrahydrobiopterin + NADP+ <=> 7,8-Dihydrobiopterin + NADPH + H+ (R11765, EC 1.5.1.3). Catalysed by dihydrofolate reductase: dfrA.
  THF-polyglutamate <=> THF-polyglutamate. ATP + THF-polyglutamate(n) + L-Glutamate <=> ADP + Orthophosphate + THF-polyglutamate(n+1) (R04241, EC 6.3.2.17). Catalysed by dihydrofolate synthase / folylpolyglutamate synthase: fgs.
